One subsystem of EMBL GEMs Kiloniella laminariae DSM 19542, a genome-scale metabolic model of Kiloniella laminariae DSM 19542: 53 reactions and 69 genes.
The model file names no subsystems; reactions are grouped by the subsystem or pathway that their identifiers have in BiGG, VMH, KEGG or MetaCyc, so a group may be only a fragment of its pathway.

1. 2 Phosphoglycolate transport inout via proton symport
   H+ [extracellular space] + 2-Phosphoglycolate [extracellular space] ⇌ 2-Phosphoglycolate [cytosol] + H+ [cytosol]

2. 3  AMP transport inout via proton symport
   3'-AMP [extracellular space] + H+ [extracellular space] ⇌ H+ [cytosol] + 3'-AMP [cytosol]

3. 3  CMP transport in via proton symport
   3'-cmp [extracellular space] + H+ [extracellular space] ⇌ H+ [cytosol] + 3'-cmp [cytosol]

4. Guanosine 3  phsophate transport inout via proton symport
   3'-GMP [extracellular space] + H+ [extracellular space] ⇌ H+ [cytosol] + 3'-GMP [cytosol]

5. 3  UMP transport in via proton symport
   3'-UMP [extracellular space] + H+ [extracellular space] ⇌ H+ [cytosol] + 3'-UMP [cytosol]

6. 5 Methylthio D ribose transport inout via proton symport
   5-Methylthio-D-ribose [extracellular space] + H+ [extracellular space] ⇌ 5-Methylthio-D-ribose [cytosol] + H+ [cytosol]

7. Cadminum transport out via antiport
   Cadmium [cytosol] + H+ [extracellular space] + Potassium [extracellular space] → H+ [cytosol] + Potassium [cytosol] + Cadmium [extracellular space]

8. Choline sulfate transport in via ABC system
   ATP [cytosol] + H2O [cytosol] + Choline sulfate [extracellular space] → ADP [cytosol] + H+ [cytosol] + Phosphate [cytosol] + Choline sulfate [cytosol]

9. Citrate transport in via Ni complex
   Citrate [extracellular space] + H+ [extracellular space] + Nickel [extracellular space] → Citrate [cytosol] + H+ [cytosol] + Nickel [cytosol]

10. Copper export via ATPase, EC 3.6.3.4
   ATP [cytosol] + Cu2+ [cytosol] + H2O [cytosol] → ADP [cytosol] + H+ [cytosol] + Phosphate [cytosol] + Cu2+ [extracellular space]
   Genes: WP_083921932.1

11. Diacetyl transport out via proton antiport
   H+ [extracellular space] + Diacetyl [cytosol] → H+ [cytosol] + Diacetyl [extracellular space]

12. D-alanine transport via proton symport
   D-Alanine [extracellular space] + H+ [extracellular space] ⇌ D-Alanine [cytosol] + H+ [cytosol]
   Genes: WP_020591333.1

13. Dihydroxyacetone transport via facilitated diffusion
   Dihydroxyacetone [extracellular space] ⇌ Dihydroxyacetone [cytosol]

14. D-serine transport via proton symport
   H+ [extracellular space] + D-Serine [extracellular space] ⇌ H+ [cytosol] + D-Serine [cytosol]
   Genes: WP_020591333.1

15. 1-deoxy-d-xyluose transport
   1-deoxy-D-xylulose [extracellular space] ⇌ 1-deoxy-D-xylulose [periplasm]

16. Iron (II) transport via ABC system
   ATP [cytosol] + H2O [cytosol] + Fe2+ [extracellular space] → ADP [cytosol] + Fe2+ [cytosol] + H+ [cytosol] + Phosphate [cytosol]
   Genes: WP_020593048.1 or WP_020593360.1

17. D-fructose transport via PEP:Pyr PTS
   Phosphoenolpyruvate [cytosol] + D-Fructose [extracellular space] → D-Fructose 1-phosphate [cytosol] + Pyruvate [cytosol]
   Genes: WP_020590781.1 or (WP_020590632.1 and WP_020590633.1 and WP_020590781.1)

18. Galactitol transport via PEP:Pyr PTS
   Phosphoenolpyruvate [cytosol] + Galactitol [extracellular space] → Galactitol 1-phosphate [cytosol] + Pyruvate [cytosol]

19. D-glucose transport via ABC system, EC 3.6.3.17
   ATP [cytosol] + H2O [cytosol] + D-Glucose [extracellular space] → ADP [cytosol] + D-Glucose [cytosol] + H+ [cytosol] + Phosphate [cytosol]
   Genes: WP_020593840.1 and WP_020594171.1 and WP_026261564.1

20. L-glutamine transport via ABC system, EC 3.6.3.21
   ATP [cytosol] + H2O [cytosol] + L-Glutamine [extracellular space] → ADP [cytosol] + L-Glutamine [cytosol] + H+ [cytosol] + Phosphate [cytosol]
   Genes: (WP_020592280.1 and WP_020592388.1 and WP_020593609.1) or (WP_020593989.1 and WP_020593991.1 and WP_085954789.1)

21. L-glutamate transport via ABC system, EC 3.6.3.21
   ATP [cytosol] + H2O [cytosol] + L-Glutamate [extracellular space] → ADP [cytosol] + L-Glutamate [cytosol] + H+ [cytosol] + Phosphate [cytosol]
   Genes: WP_020592280.1 and WP_020592388.1

22. Glycine transport via ABC system
   ATP [cytosol] + H2O [cytosol] + Glycine [periplasm] → ADP [cytosol] + Glycine [cytosol] + H+ [cytosol] + Phosphate [cytosol]
   Genes: WP_020591854.1 and WP_020591856.1 and WP_020591857.1 and WP_051082979.1

23. Glycine betaine transport via ABC system
   ATP [cytosol] + H2O [cytosol] + Glycine betaine [extracellular space] → ADP [cytosol] + Glycine betaine [cytosol] + H+ [cytosol] + Phosphate [cytosol]
   Genes: WP_020593577.1 and WP_020593578.1 and WP_020593579.1

24. Glycine betaine transport via proton symport, reversible
   Glycine betaine [extracellular space] + H+ [extracellular space] ⇌ Glycine betaine [cytosol] + H+ [cytosol]
   Genes: WP_020591196.1 or WP_020591406.1 or WP_020591494.1

25. Sn-Glycerol 3-phosphate transport via ABC system, EC 3.6.3.20
   ATP [cytosol] + H2O [cytosol] + Glycerol 3-phosphate [extracellular space] → ADP [cytosol] + Glycerol 3-phosphate [cytosol] + H+ [cytosol] + Phosphate [cytosol]
   Genes: (WP_020591946.1 and WP_020591947.1 and WP_083921849.1) or (WP_020593837.1 and WP_020593839.1 and WP_020593840.1 and WP_026261686.1)

26. Hexadecanoate transport via proton symport
   H+ [periplasm] + Hexadecanoate (n-C16:0) [periplasm] → H+ [cytosol] + Hexadecanoate (n-C16:0) [cytosol]
   Genes: WP_020594465.1

27. Mercury transport
   Hg2+ [extracellular space] ⇌ Hg2+ [cytosol]

28. L lysine transport out via proton antiport reversible
   L-Lysine [cytosol] + H+ [extracellular space] → H+ [cytosol] + L-Lysine [extracellular space]
   Genes: WP_020591676.1

29. MALTHPabc
   ATP [cytosol] + H2O [cytosol] + Maltoheptaose [extracellular space] → ADP [cytosol] + H+ [cytosol] + Maltoheptaose [cytosol] + Phosphate [cytosol]
   Genes: WP_020593840.1 and WP_020594171.1 and WP_026261564.1

30. Magnesium transport in/out via permease (no H+)
   Magnesium [extracellular space] → Magnesium [cytosol]
   Genes: WP_020592251.1 or WP_020592301.1

31. Manganese transport via ABC system, EC 3.6.3.35
   ATP [cytosol] + H2O [cytosol] + Mn2+ [extracellular space] → ADP [cytosol] + H+ [cytosol] + Mn2+ [cytosol] + Phosphate [cytosol]
   Genes: WP_020592931.1 and WP_020592932.1 and WP_020592933.1 and WP_020592934.1

32. Sodium proton antiporter (H:NA is 2)
   Sodium [cytosol] + 2 H+ [extracellular space] → 2 H+ [cytosol] + Sodium [extracellular space]
   Genes: WP_020590584.1

33. Ammonia ireversible transport (periplasm)
   H+ [periplasm] + Ammonium [periplasm] → H+ [cytosol] + Ammonium [cytosol]
   Genes: WP_020590379.1

34. O-antigen unit (O5) translocase
   H+ [periplasm] + Undecaprenyl diphosphate galactose-rhamnose-mannose-abequose-acetyl [cytosol] → H+ [cytosol] + Undecaprenyl diphosphate galactose-rhamnose-mannose-abequose-acetyl [periplasm]

35. O-antigen unit (O5) translocase
   Undecaprenyl diphosphate galactose-rhamnose-mannose-abequose-acetyl [periplasm] → Undecaprenyl diphosphate galactose-rhamnose-mannose-abequose-acetyl [extracellular space]

36. Octadecanoate transport via proton symport
   H+ [periplasm] + Octadecanoate (n-C18:0) [periplasm] → H+ [cytosol] + Octadecanoate (n-C18:0) [cytosol]
   Genes: WP_020592571.1

37. Octadecenoate transport via proton symport
   H+ [periplasm] + Octadecenoate (n-C18:1) [periplasm] → H+ [cytosol] + Octadecenoate (n-C18:1) [cytosol]
   Genes: WP_020592571.1

38. Pdima translocase
   Phthiocerol dimycocerosate A (Mtb) [cytosol] → Phthiocerol dimycocerosate A (Mtb) [extracellular space]

39. Phosphate transport via ABC system, EC 3.6.3.27
   ATP [cytosol] + H2O [cytosol] + Phosphate [extracellular space] → ADP [cytosol] + H+ [cytosol] + 2 Phosphate [cytosol]
   Genes: WP_020590508.1

40. L-proline transport via ABC system
   ATP [cytosol] + H2O [cytosol] + L-Proline [extracellular space] → ADP [cytosol] + H+ [cytosol] + Phosphate [cytosol] + L-Proline [cytosol]
   Genes: WP_020593577.1 and WP_020593578.1 and WP_020593579.1

41. Putrescine transport via ABC system, EC 3.6.3.31
   ATP [cytosol] + H2O [cytosol] + Putrescine [extracellular space] → ADP [cytosol] + H+ [cytosol] + Phosphate [cytosol] + Putrescine [cytosol]
   Genes: (WP_020590310.1 and WP_020593809.1 and WP_020593810.1 and WP_020593811.1) or (WP_020592513.1 and WP_020593148.1 and WP_020593347.1 and WP_020593348.1) or (WP_020593022.1 and WP_020593023.1 and WP_020593024.1 and WP_026261557.1)

42. Agmatine/putrescine antiporter (periplasm)
   Putrescine [cytosol] + Agmatine [periplasm] ⇌ Agmatine [cytosol] + Putrescine [periplasm]

43. D-ribose transport via ABC system, EC 3.6.3.17
   ATP [cytosol] + H2O [cytosol] + D-Ribose [extracellular space] → ADP [cytosol] + H+ [cytosol] + Phosphate [cytosol] + D-Ribose [cytosol]
   Genes: (WP_020593840.1 and WP_020594171.1 and WP_026261564.1) or (WP_020591939.1 and WP_020591940.1 and WP_020591941.1 and WP_020591942.1)

44. Sulfate transport in via proton symport
   H+ [extracellular space] + Sulfate [extracellular space] → H+ [cytosol] + Sulfate [cytosol]
   Genes: WP_020590462.1 or WP_020594316.1 or WP_020594477.1

45. Spermidine transport via ABC system, EC 3.6.3.31
   ATP [cytosol] + H2O [cytosol] + Spermidine [extracellular space] → ADP [cytosol] + H+ [cytosol] + Phosphate [cytosol] + Spermidine [cytosol]
   Genes: (WP_020592513.1 and WP_020593148.1 and WP_020593347.1 and WP_020593348.1) or (WP_020593022.1 and WP_020593023.1 and WP_020593024.1 and WP_026261557.1)

46. Sulfur diffusion
   Sulfur [extracellular space] ⇌ Sulfur [cytosol]
   Genes: none (spontaneous)

47. Thiamine transport via ABC system
   ATP [cytosol] + H2O [cytosol] + Thiamin [extracellular space] → ADP [cytosol] + H+ [cytosol] + Phosphate [cytosol] + Thiamin [cytosol]
   Genes: WP_020590578.1 and WP_020590579.1 and WP_020590580.1

48. L threonine reversible transport via proton symport
   H+ [extracellular space] + L-Threonine [extracellular space] ⇌ H+ [cytosol] + L-Threonine [cytosol]
   Genes: WP_020591273.1

49. Trehalose  transport via ABC system
   ATP [cytosol] + H2O [cytosol] + Trehalose [extracellular space] → ADP [cytosol] + H+ [cytosol] + Phosphate [cytosol] + Trehalose [cytosol]
   Genes: WP_020593840.1 and WP_020594171.1 and WP_026261564.1

50. Tetradecanoate transport via proton symport
   H+ [periplasm] + Tetradecanoate (n-C14:0) [periplasm] → H+ [cytosol] + Tetradecanoate (n-C14:0) [cytosol]

51. Uracil transport in via proton symport
   H+ [extracellular space] + Uracil [extracellular space] → H+ [cytosol] + Uracil [cytosol]
   Genes: WP_020594539.1

52. Xanthine transport in via proton symport
   H+ [extracellular space] + Xanthine [extracellular space] → H+ [cytosol] + Xanthine [cytosol]
   Genes: WP_020593444.1

53. D-xylose transport via ABC system
   ATP [cytosol] + H2O [cytosol] + D-Xylose [extracellular space] → ADP [cytosol] + H+ [cytosol] + Phosphate [cytosol] + D-Xylose [cytosol]
   Genes: WP_020593840.1 and WP_020594171.1 and WP_026261564.1

Subsystem: Transport